Styrene degradation - Limosilactobacillus oris
KEGG pathway lor00643
Organism: Limosilactobacillus oris (Prokaryotes > Bacteria > Bacilli > Limosilactobacillus)
Projected from a reference pathway through KEGG orthologs, so not all of it need apply to this organism.
Class: Metabolism > Xenobiotics biodegradation and metabolism

Reactions:
* Acrylamide => Acrylic acid. Acrylic acid + Ammonia <=> Acrylamide + H2O (R05551, EC 3.5.1.4). Catalysed by amidase: AYI71_13065.
* 2-Phenylacetamide => Phenylacetic acid. 2-Phenylacetamide + H2O <=> Phenylacetic acid + Ammonia (R02540, EC 3.5.1.4). Catalysed by amidase: AYI71_13065.
